# Aminoacyl-tRNA biosynthesis - Brevibacillus borstelensis
KEGG pathway bbor00970
Organism: Brevibacillus borstelensis (Prokaryotes > Bacteria > Bacilli > Brevibacillus)
Projected from a reference pathway through KEGG orthologs, so not all of it need apply to this organism.
Only part of this genome's gene assignments is listed here.
Class: Genetic Information Processing > Translation

Reactions:
L-Tyrosine => L-Tyrosyl-tRNA(Tyr). ATP + L-Tyrosine + tRNA(Tyr) <=> AMP + Diphosphate + L-Tyrosyl-tRNA(Tyr) (R02918, EC 6.1.1.1). Catalysed by tyrosyl-tRNA synthetase: tyrS (RFB14_07160).
L-Arginine => L-Arginyl-tRNA(Arg). ATP + L-Arginine + tRNA(Arg) <=> AMP + Diphosphate + L-Arginyl-tRNA(Arg) (R03646, EC 6.1.1.19). Catalysed by arginyl-tRNA synthetase: argS (RFB14_15980).
L-Asparagine => L-Asparaginyl-tRNA(Asn). ATP + L-Asparagine + tRNA(Asn) <=> AMP + Diphosphate + L-Asparaginyl-tRNA(Asn) (R03648, EC 6.1.1.22). Catalysed by asparaginyl-tRNA synthetase: asnS (RFB14_14375).
L-Asparaginyl-tRNA(Asn) => L-Aspartyl-tRNA(Asn). L-Asparaginyl-tRNA(Asn) + L-Glutamate + Orthophosphate + ADP <=> L-Aspartyl-tRNA(Asn) + L-Glutamine + ATP + H2O (R04212, EC 6.3.5.6). Catalysed by aspartyl-tRNA(Asn)/glutamyl-tRNA(Gln) amidotransferase subunit A: gatA (RFB14_22490); aspartyl-tRNA(Asn)/glutamyl-tRNA(Gln) amidotransferase subunit B: gatB (RFB14_22485); aspartyl-tRNA(Asn)/glutamyl-tRNA(Gln) amidotransferase subunit C: gatC (RFB14_22495).
L-Cysteine => L-Cysteinyl-tRNA(Cys). ATP + L-Cysteine + tRNA(Cys) <=> AMP + Diphosphate + L-Cysteinyl-tRNA(Cys) (R03650, EC 6.1.1.16). Catalysed by cysteinyl-tRNA synthetase: cysS (RFB14_25520).
L-Glutamate => L-Glutamyl-tRNA(Gln). ATP + L-Glutamate + tRNA(Gln) <=> AMP + Diphosphate + L-Glutamyl-tRNA(Gln) (R03651, EC 6.1.1.24). Catalysed by nondiscriminating glutamyl-tRNA synthetase: gltX (RFB14_25530).
L-Glutamine => Glutaminyl-tRNA. ATP + L-Glutamine + tRNA(Gln) <=> AMP + Diphosphate + Glutaminyl-tRNA (R03652, EC 6.1.1.18). Catalysed by glutaminyl-tRNA synthetase: RFB14_01345.
Glutaminyl-tRNA => L-Glutamyl-tRNA(Gln). Glutaminyl-tRNA + L-Glutamate + Orthophosphate + ADP <=> L-Glutamyl-tRNA(Gln) + L-Glutamine + ATP + H2O (R03905, EC 6.3.5.7). Catalysed by aspartyl-tRNA(Asn)/glutamyl-tRNA(Gln) amidotransferase subunit A: gatA; aspartyl-tRNA(Asn)/glutamyl-tRNA(Gln) amidotransferase subunit B: gatB; aspartyl-tRNA(Asn)/glutamyl-tRNA(Gln) amidotransferase subunit C: gatC.
Glycine => Glycyl-tRNA(Gly). ATP + Glycine + tRNA(Gly) <=> AMP + Diphosphate + Glycyl-tRNA(Gly) (R03654, EC 6.1.1.14). Catalysed by glycyl-tRNA synthetase alpha chain: glyQ (RFB14_16615); glycyl-tRNA synthetase beta chain: glyS (RFB14_16610).
L-Histidine => L-Histidyl-tRNA(His). ATP + L-Histidine + tRNA(His) <=> AMP + Diphosphate + L-Histidyl-tRNA(His) (R03655, EC 6.1.1.21). Catalysed by histidyl-tRNA synthetase: hisS (RFB14_17380).
L-Isoleucine => L-Isoleucyl-tRNA(Ile). ATP + L-Isoleucine + tRNA(Ile) <=> AMP + Diphosphate + L-Isoleucyl-tRNA(Ile) (R03656, EC 6.1.1.5). Catalysed by isoleucyl-tRNA synthetase: ileS (RFB14_10035).
L-Leucine => L-Leucyl-tRNA. ATP + L-Leucine + tRNA(Leu) <=> AMP + Diphosphate + L-Leucyl-tRNA (R03657, EC 6.1.1.4). Catalysed by leucyl-tRNA synthetase: leuS (RFB14_16940).
L-Lysine => L-Lysyl-tRNA. ATP + L-Lysine + tRNA(Lys) <=> AMP + Diphosphate + L-Lysyl-tRNA (R03658, EC 6.1.1.6). Catalysed by lysyl-tRNA synthetase, class II: lysS (RFB14_25625).
L-Methionine => L-Methionyl-tRNA. ATP + L-Methionine + tRNA(Met) <=> AMP + Diphosphate + L-Methionyl-tRNA (R03659, EC 6.1.1.10). Catalysed by methionyl-tRNA synthetase: metG (RFB14_26235).
L-Methionyl-tRNA + 10-Formyltetrahydrofolate <=> Tetrahydrofolate + N-Formylmethionyl-tRNA (R03940, EC 2.1.2.9). Catalysed by methionyl-tRNA formyltransferase: fmt (RFB14_10440).
L-Phenylalanine => L-Phenylalanyl-tRNA(Phe). ATP + L-Phenylalanine + tRNA(Phe) <=> AMP + Diphosphate + L-Phenylalanyl-tRNA(Phe) (R03660, EC 6.1.1.20). Catalysed by phenylalanyl-tRNA synthetase alpha chain: pheS (RFB14_18455); phenylalanyl-tRNA synthetase beta chain: pheT (RFB14_18450).
L-Serine => L-Seryl-tRNA(Ser). ATP + L-Serine + tRNA(Ser) <=> AMP + Diphosphate + L-Seryl-tRNA(Ser) (R03662, EC 6.1.1.11). Catalysed by seryl-tRNA synthetase: serS (RFB14_26860).
L-Threonine => L-Threonyl-tRNA(Thr). ATP + L-Threonine + tRNA(Thr) <=> AMP + Diphosphate + L-Threonyl-tRNA(Thr) (R03663, EC 6.1.1.3). Catalysed by threonyl-tRNA synthetase: thrS (RFB14_18670).
L-Tryptophan => L-Tryptophanyl-tRNA(Trp). ATP + L-Tryptophan + tRNA(Trp) <=> AMP + Diphosphate + L-Tryptophanyl-tRNA(Trp) (R03664, EC 6.1.1.2). Catalysed by tryptophanyl-tRNA synthetase: trpS (RFB14_19660).
L-Aspartate => L-Aspartyl-tRNA(Asp). tRNA(Asp) + L-Aspartate + ATP <=> L-Aspartyl-tRNA(Asp) + Diphosphate + AMP (R05577, EC 6.1.1.12). Catalysed by aspartyl-tRNA synthetase: aspS (RFB14_17375).
L-Glutamate => L-Glutamyl-tRNA(Glu). tRNA(Glu) + L-Glutamate + ATP <=> L-Glutamyl-tRNA(Glu) + Diphosphate + AMP (R05578, EC 6.1.1.24). Catalysed by nondiscriminating glutamyl-tRNA synthetase: gltX.
L-Serine => L-Seryl-tRNA(Sec). ATP + L-Serine + tRNA(Sec) <=> AMP + Diphosphate + L-Seryl-tRNA(Sec) (R08218, EC 6.1.1.11). Catalysed by seryl-tRNA synthetase: serS.

Other genes on the map:
RFB14_26450: tRNA-Arg [K14219]
RFB14_23055: tRNA-Asn [K14220]
RFB14_26540: tRNA-Glu [K14224]
RFB14_26455: tRNA-His [K14226]
RFB14_20760: tRNA-Phe [K14231]
RFB14_20755: tRNA-Trp [K14235]
RFB14_25135: tRNA-Tyr [K14236]
